Cytokinins-O-glucoside biosynthesis

Organism: Fraxinus excelsior (European ash)
Source: Plant Reactome R-FEX-1119473; GO: cytokinin biosynthetic process (GO:0009691)

Inferred computationally, by protein orthology, from the curated rice pathway; names of forms and residue numbers follow that pathway's proteins.

Part of: Hormone signaling, transport, and metabolism

Steps (the source gives no order):

Reaction 1: trans-zeatin+UDP-D-glucose->trans-zeatin-O-glucoside+UDP
Inputs: trans-zeatin + UDP-Glc
Outputs: trans-zeatin-O-glucoside + UDP
Location: cytosol
Catalyst: Trans-zeatin O-beta-D-glucosyltransferase, trans-zeatin O-beta-D-glucosyltransferase activity (EC 2.4.1.203)
Where:
  UDP-Glc = UDP-alpha-D-glucose(2-)
  Trans-zeatin O-beta-D-glucosyltransferase = any of Homologues of UDP-glucoronosyl and UDP-glucosyl transferase domain containing protein (LOC_OS07G13770.1), Homologues of cytokinin-N-glucosyltransferase (LOC_OS07G13800.1), Homologues of cytokinin-N-glucosyltransferase 1 (LOC_OS03G60960.1), Homologues of cytokinin-N-glucosyltransferase 1 (LOC_OS07G13634.1), Homologues of cytokinin-O-glucosyltransferase 2 (LOC_OS04G25800.1), Homologues of flavonol-3-O-glycoside-7-O-glucosyltransferase 1 (LOC_OS01G08090.1)
  Homologues of UDP-glucoronosyl and UDP-glucosyl transferase domain containing protein (LOC_OS07G13770.1) = any of FRAEX38873_v2_000255050, FRAEX38873_v2_000334180, FRAEX38873_v2_000220030, FRAEX38873_v2_000065060, FRAEX38873_v2_000110230, FRAEX38873_v2_000323670, FRAEX38873_v2_000045050
  Homologues of cytokinin-N-glucosyltransferase (LOC_OS07G13800.1) = any of FRAEX38873_v2_000255050, FRAEX38873_v2_000334180, FRAEX38873_v2_000220030, FRAEX38873_v2_000073770, FRAEX38873_v2_000065060, FRAEX38873_v2_000110230, FRAEX38873_v2_000323670, FRAEX38873_v2_000045050
  Homologues of cytokinin-N-glucosyltransferase 1 (LOC_OS03G60960.1) = any of FRAEX38873_v2_000255050, FRAEX38873_v2_000334180, FRAEX38873_v2_000220030, FRAEX38873_v2_000073770, FRAEX38873_v2_000110230, FRAEX38873_v2_000323670, FRAEX38873_v2_000045050
  Homologues of cytokinin-N-glucosyltransferase 1 (LOC_OS07G13634.1) = any of FRAEX38873_v2_000255050, FRAEX38873_v2_000253790, FRAEX38873_v2_000334180, FRAEX38873_v2_000220030, FRAEX38873_v2_000073770, FRAEX38873_v2_000065060, FRAEX38873_v2_000110230, FRAEX38873_v2_000323670, FRAEX38873_v2_000045050
  Homologues of cytokinin-O-glucosyltransferase 2 (LOC_OS04G25800.1) = any of FRAEX38873_v2_000040890, FRAEX38873_v2_000396110, FRAEX38873_v2_000058050, FRAEX38873_v2_000062530, FRAEX38873_v2_000014950, FRAEX38873_v2_000240590
  Homologues of flavonol-3-O-glycoside-7-O-glucosyltransferase 1 (LOC_OS01G08090.1) = any of FRAEX38873_v2_000263780, FRAEX38873_v2_000165420, FRAEX38873_v2_000322360

Reaction 2: dihydrozeatin+UDP-D-glucose->dihydrozeatin-O-glucoside+UDP
Inputs: dihydrozeatin + UDP-Glc
Outputs: dihydrozeatin-O-glucoside + UDP
Location: cytosol
Catalyst: Trans-zeatin O-beta-D-glucosyltransferase, glycosyltransferase activity (EC 2.4)

Reaction 3: cis-zeatin+UDP-D-glucose->cis-zeatin-O-glucoside+UDP
Inputs: cis-zeatin + UDP-Glc
Outputs: cis-zeatin-O-glucoside + UDP
Location: cytosol
Catalyst: Cis-zeatin O-beta-D-glucosyltransferase, cis-zeatin O-beta-D-glucosyltransferase activity (EC 2.4.1.215)
Where:
  Cis-zeatin O-beta-D-glucosyltransferase = any of Homologues of cytokinin-N-glucosyltransferase 1 (LOC_OS03G60960.1), Homologues of cytokinin-N-glucosyltransferase (LOC_OS07G13800.1), Homologues of cytokinin-O-glucosyltransferase 2 (LOC_OS04G25800.1), Homologues of flavonol-3-O-glycoside-7-O-glucosyltransferase 1 (LOC_OS01G08090.1)

Reaction 4: dihydrozeatin-9-N-glucoside+UDP-D-glucose->dihydrozeatin-9-N-glucoside-O-glucoside+UDP
Inputs: dihydrozeatin-9-N-glucoside + UDP-Glc
Outputs: dihydrozeatin-9-N-glucoside-O-glucoside + UDP
Location: cytosol
Catalyst: Trans-zeatin O-beta-D-glucosyltransferase, glycosyltransferase activity (EC 2.4)
Where:
  dihydrozeatin-9-N-glucoside = 9-(alpha-D-glucosyl)dihydrozeatin

Genes (18): FRAEX38873_v2_000014950, FRAEX38873_v2_000040890, FRAEX38873_v2_000045050, FRAEX38873_v2_000058050, FRAEX38873_v2_000062530, FRAEX38873_v2_000065060, FRAEX38873_v2_000073770, FRAEX38873_v2_000110230, FRAEX38873_v2_000165420, FRAEX38873_v2_000220030, FRAEX38873_v2_000240590, FRAEX38873_v2_000253790, FRAEX38873_v2_000255050, FRAEX38873_v2_000263780, FRAEX38873_v2_000322360, FRAEX38873_v2_000323670, FRAEX38873_v2_000334180, FRAEX38873_v2_000396110